A KEGG organism pathway
Organism: Ignavigranum ruoffiae (Prokaryotes > Bacteria > Bacilli > Ignavigranum)
Genes are placed on KEGG's reference pathway by orthology. The organism may not use every step.
Only part of this genome's gene assignments is listed here.

Genes:
- ligA (M0R79_05860): DNA ligase (NAD+) [K01972; EC 6.5.1.2]
- polA (M0R79_00400): DNA polymerase I [K02335; EC 2.7.7.7]
- mutY (M0R79_05930): A/G-specific adenine glycosylase [K03575; EC 3.2.2.31]
- recJ (M0R79_08400): single-stranded-DNA-specific exonuclease [K07462; EC 3.1.-.-]
- mutM (M0R79_00385): formamidopyrimidine-DNA glycosylase [K10563; EC 3.2.2.23, 4.2.99.18]
- nth (M0R79_08005): endonuclease III [K10773; EC 3.2.2.-, 4.2.99.18]

The pathway described above: Base excision repair - Ignavigranum ruoffiae
KEGG pathway iru03410
Class: Genetic Information Processing > Replication and repair
